Organism: Rhodovulum adriaticum. Proteins placed by automatic annotation (unreviewed entries).

Sub-pathway: glycolate from 2-phosphoglycolate
Step 1 of 1: phosphoglycolate phosphatase (EC 3.1.3.18). Genes: EV656_104107 (A0A4V2SLE9)
  2-phosphoglycolate + H2O = glycolate + phosphate [RHEA:14369]

Pathway: glycolate biosynthesis (organic acid metabolism) in Rhodovulum adriaticum.
